Protein biosynthesis > organelle machinery > plastidial ribosome biogenesis > rRNA maturation > 23S-rRNA maturation helicase (RH39)
Arabidopsis thaliana, MapMan bin assignment (MapMan store resource 532)

Identifier: 17.6.2.1.1
Parent bin: Protein biosynthesis > organelle machinery > plastidial ribosome biogenesis > rRNA maturation

Genes assigned to this bin (1):
- RH39 (RH39)
